Organism: Nocardiopsis dassonvillei subsp. dassonvillei DSM 43111. Proteins placed by automatic annotation (unreviewed entries).

Member. Genes: Ndas_0819 (D7AZH1)
  1,2-di-(9Z-octadecenoyl)-sn-glycero-3-cytidine-5'-diphosphate + 1D-myo-inositol 3-phosphate = 1,2-di-(9Z-octadecenoyl)-sn-glycero-3-phospho-(1D-myo-inositol-3-phosphate) + CMP + H(+) [RHEA:61216]
  a CDP-1,2-diacyl-sn-glycerol + 1D-myo-inositol 3-phosphate = a 1,2-diacyl-sn-glycero-3-phospho-(1D-myo-inositol-3-phosphate) + CMP + H(+) [RHEA:60504]

Pathway: phosphatidylinositol phosphate biosynthesis (phospholipid metabolism) in Nocardiopsis dassonvillei subsp. dassonvillei DSM 43111.
